AMP biosynthesis via salvage pathway in Alistipes putredinis DSM 17216

Class: Purine metabolism. Proteins placed by automatic annotation (unreviewed entries).

Sub-pathway: AMP from ADP
Step 1 of 1: adenylate kinase (EC 2.7.4.3). Genes: adk (ALIPUT_02381, B0MZ12)
  AMP + ATP = 2 ADP [RHEA:12973]
